Propanoate metabolism in Canis familiaris
Subsystem of Path2Models BMID000000141291, a genome-scale metabolic model of Canis familiaris. It holds 21 reactions and 28 genes.
The model assigns no subsystems; reactions are grouped by the KEGG pathway of their KEGG reaction, so a group may be only a fragment of its pathway. Arrows are two-way because the pipeline did not curate directions.

reaction | equation | compartment | EC | gene rule | PMID
MNXR341_i: Acetyl-CoA:acetyl-CoA C-acetyltransferase | CoA + acetoacetyl-CoA(4-) ⇌ 2 acetyl-CoA(4-) | intracellular | 2.3.1.16, 2.3.1.9 | ACAT2 or ACAT1 | -
MNXR3439_i: malonyl-CoA carboxy-lyase (acetyl-CoA-forming) | H(+) + malonyl-CoA(5-) ⇌ CO(2) + acetyl-CoA(4-) | intracellular | 4.1.1.9 | MLYCD | -
MNXR3607_i: 3-Oxopropanoate:NAD+ oxidoreductase (decarboxylating, CoA-acetylating) | CoA + 3-oxopropanoate + NAD(+) ⇌ NADH(2-) + CO(2) + acetyl-CoA(4-) | intracellular | 1.2.1.-, 1.2.1.18, 1.2.1.27 | ALDH6A1 | -
MNXR5704_i: 3-Oxopropanoate:NADP+ oxidoreductase (decarboxylating, CoA-acetylating) | CO(2) + acetyl-CoA(4-) + NADPH ⇌ CoA + 3-oxopropanoate + NADP(+) | intracellular | 1.2.1.-, 1.2.1.18 | ALDH6A1 | -
MNXR32735_i: beta-alanine:2-oxoglutarate aminotransferase | 3-oxopropanoate + L-glutamate ⇌ beta-alanine zwitterion + 2-oxoglutarate | intracellular | 2.6.1.19, 2.6.1.55 | ABAT | -
MNXR738_i: L-Alanine:3-oxopropanoate aminotransferase | 3-oxopropanoate + L-alanine zwitterion ⇌ beta-alanine zwitterion + pyruvate | intracellular | 2.6.1.18 | ABAT | -
MNXR8994_i: 3-oxopropanoate:NADP+ oxidoreductase (CoA-malonylating) | H(+) + malonyl-CoA(5-) + NADPH ⇌ CoA + 3-oxopropanoate + NADP(+) | intracellular | 1.2.1.-, 1.2.1.18, 1.2.1.75 | ALDH6A1 | -
MNXR358_i: Acetyl-CoA:carbon-dioxide ligase (ADP-forming) | H(+) + malonyl-CoA(5-) + ADP + phosphate ⇌ acetyl-CoA(4-) + ATP + bicarbonate | intracellular | 6.4.1.2 | ACACB or ACACA | -
MNXR4384_i: Propanoyl-CoA:carbon-dioxide ligase (ADP-forming) | H(+) + (S)-methylmalonyl-CoA(5-) + ADP + phosphate ⇌ ATP + bicarbonate + propionyl-CoA(4-) | intracellular | 6.4.1.3 | PCCA or PCCB | -
MNXR3609_i: (S)-Methylmalonate semialdehyde:NAD+ oxidoreductase (CoA-propanoylating) | CoA + NAD(+) + (S)-methylmalonate semialdehyde ⇌ NADH(2-) + CO(2) + propionyl-CoA(4-) | intracellular | 1.2.1.27 | ALDH6A1 | -
MNXR15324_i: 3-Oxopropanoate:NAD+ oxidoreductase (decarboxylating, CoA-acetylating) | H(+) + NADH(2-) + (R)-methylmalonyl-CoA(5-) ⇌ CoA + NAD(+) + (S)-methylmalonate semialdehyde | intracellular | 1.2.1.18 | ALDH6A1 | -
MNXR96_i: 2-Hydroxybutyrate:NAD+ oxidoreductase | H(+) + NADH(2-) + 2-oxobutanoate ⇌ 2-hydroxybutyrate + NAD(+) | intracellular | 1.1.1.27 | LDHA or LDHC or LDHB or LDHAL6B or LOC485449 or LOC490690 | -
MNXR5630_i: Propionyladenylate:CoA propionyltransferase | H(+) + AMP + propionyl-CoA(4-) ⇌ CoA + propanoyl-AMP(1-) | intracellular | 6.2.1.1, 6.2.1.17 | ACSS3 or ACSS1 or ACSS2 | -
MNXR5887_i: ATP:propanoate adenylyltransferase | H(+) + ATP + propionate ⇌ diphosphate(3-) + propanoyl-AMP(1-) | intracellular | 2.8.3.1, 6.2.1.1, 6.2.1.17 | ACSS3 or ACSS1 or ACSS2 | -
MNXR59645_i: Propanoyl-CoA:(acceptor) 2,3-oxidoreductase | Electron-transferring flavoprotein + propionyl-CoA(4-) ⇌ a reduced electron-transfer flavoprotein + acryloyl-CoA(4-) | intracellular | 1.3.8.7, 1.3.99.3 | ACADM | -
MNXR4458_i: 3-Hydroxypropionyl-CoA hydro-lyase | H2O + acryloyl-CoA(4-) ⇌ 3-hydroxypropanoyl-CoA(4-) | intracellular | 4.2.1.116, 4.2.1.17 | HADHA or ECHS1 or EHHADH | -
MNXR160_i: R03158 | H(+) + CoA + 3-hydroxypropanoate ⇌ 3-hydroxypropanoyl-CoA(4-) + H2O | intracellular | 3.1.2.4 | HIBCH | -
MNXR4958_i: Succinate:CoA ligase (ADP-forming) | ADP + phosphate + succinyl-CoA(5-) ⇌ CoA + succinate(2-) + ATP | intracellular | 6.2.1.4, 6.2.1.5 | SUCLG1 or SUCLG2 or SUCLA2 | -
MNXR55927_i: Succinate:CoA ligase (GDP-forming) | H(+) + CoA + succinate(2-) + GTP ⇌ GDP(2-) + phosphate + succinyl-CoA(5-) | intracellular | 6.2.1.4 | SUCLG1 or SUCLG2 or SUCLA2 | -
MNXR3604_i: (R)-Methylmalonyl-CoA CoA-carbonylmutase | succinyl-CoA(5-) ⇌ (R)-methylmalonyl-CoA(5-) | intracellular | 5.4.99.2 | MMUT | -
MNXR3601_i: Methylmalonyl-CoA epimerase | (R)-methylmalonyl-CoA(5-) ⇌ (S)-methylmalonyl-CoA(5-) | intracellular | 5.1.99.1 | MCEE | -

Genes: SUCLG1, SUCLG2, SUCLA2, ACAT2, ACAT1, MMUT, MCEE, PCCA, PCCB, ALDH6A1, HADHA, ECHS1, EHHADH, HIBCH, MLYCD, ABAT, ACACB, ACACA, ACSS3, ACSS1, ACSS2, ACADM, LDHA, LDHC, LDHB, LDHAL6B, LOC485449, LOC490690